A KEGG organism pathway
Organism: Staphylococcus caprae (Prokaryotes > Bacteria > Bacilli > Staphylococcus)
Projected from a reference pathway through KEGG orthologs, so not all of it need apply to this organism.

[Reaction sequence 1]
Step 1: GTP => 2,5-Diamino-6-(5-phospho-D-ribosylamino)pyrimidin-4(3H)-one. GTP + 4 H2O <=> Formate + 2,5-Diamino-6-(5-phospho-D-ribosylamino)pyrimidin-4(3H)-one + 2 Orthophosphate (R00425, EC 3.5.4.25). Catalysed by 3,4-dihydroxy 2-butanone 4-phosphate synthase / GTP cyclohydrolase II: ribB (DWB96_05560).
Step 2: 2,5-Diamino-6-(5-phospho-D-ribosylamino)pyrimidin-4(3H)-one => 5-Amino-6-(5'-phosphoribosylamino)uracil. 2,5-Diamino-6-(5-phospho-D-ribosylamino)pyrimidin-4(3H)-one + H2O <=> 5-Amino-6-(5'-phosphoribosylamino)uracil + Ammonia (R03459, EC 3.5.4.26). Catalysed by diaminohydroxyphosphoribosylaminopyrimidine deaminase / 5-amino-6-(5-phosphoribosylamino)uracil reductase: ribD (DWB96_05550).
Step 3: 5-Amino-6-(5'-phosphoribosylamino)uracil => 5-Amino-6-(5'-phospho-D-ribitylamino)uracil. 5-Amino-6-(5'-phospho-D-ribitylamino)uracil + NADP+ <=> 5-Amino-6-(5'-phosphoribosylamino)uracil + NADPH + H+ (R03458, EC 1.1.1.193). Catalysed by diaminohydroxyphosphoribosylaminopyrimidine deaminase / 5-amino-6-(5-phosphoribosylamino)uracil reductase: ribD.
Step 4: 5-Amino-6-(5'-phospho-D-ribitylamino)uracil => 5-Amino-6-(1-D-ribitylamino)uracil. 5-Amino-6-(5'-phospho-D-ribitylamino)uracil + H2O <=> 5-Amino-6-(1-D-ribitylamino)uracil + Orthophosphate (R07280, EC 3.1.3.104). Catalysed by 5-amino-6-(5-phospho-D-ribitylamino)uracil phosphatase: DWB96_09725.
Step 5: New starting compound: D-Ribulose 5-phosphate => L-3,4-Dihydroxybutan-2-one 4-phosphate. D-Ribulose 5-phosphate <=> L-3,4-Dihydroxybutan-2-one 4-phosphate + Formate (R07281, EC 4.1.99.12). Catalysed by 3,4-dihydroxy 2-butanone 4-phosphate synthase / GTP cyclohydrolase II: ribB.
Step 6: 5-Amino-6-(1-D-ribitylamino)uracil + L-3,4-Dihydroxybutan-2-one 4-phosphate => 6,7-Dimethyl-8-(D-ribityl)lumazine. 5-Amino-6-(1-D-ribitylamino)uracil + L-3,4-Dihydroxybutan-2-one 4-phosphate <=> 6,7-Dimethyl-8-(D-ribityl)lumazine + 2 H2O + Orthophosphate (R04457, EC 2.5.1.78). Catalysed by 6,7-dimethyl-8-ribityllumazine synthase: DWB96_05565.
Step 7: 6,7-Dimethyl-8-(D-ribityl)lumazine => Riboflavin. 2 6,7-Dimethyl-8-(D-ribityl)lumazine <=> Riboflavin + 5-Amino-6-(1-D-ribitylamino)uracil (R00066, EC 2.5.1.9). Catalysed by riboflavin synthase: ribE (DWB96_05555).
Step 8: Riboflavin => FMN. ATP + Riboflavin <=> ADP + FMN (R00549, EC 2.7.1.26). Catalysed by riboflavin kinase / FMN adenylyltransferase: ribF (DWB96_08030).
Step 9: FMN => FAD. ATP + FMN <=> Diphosphate + FAD (R00161, EC 2.7.7.2). Catalysed by riboflavin kinase / FMN adenylyltransferase: ribF.

[Further reactions]
FMN => Reduced FMN. Reduced FMN + NADP+ <=> FMN + NADPH + H+ (R05706, EC 1.5.1.38). Catalysed by FMN reductase (NADPH): DWB96_12550.
Dimethylallyl diphosphate => Dimethylallyl phosphate. Dimethylallyl diphosphate + H2O <=> Dimethylallyl phosphate + Orthophosphate (R12896, EC 3.6.1.-). Catalysed by ADP-ribose diphosphatase: DWB96_06820.
Prenol => Dimethylallyl phosphate. Prenol + ATP <=> Dimethylallyl phosphate + ADP (R12897, EC 2.7.1.-). Catalysed by hydroxyethylthiazole kinase: DWB96_04210.

Name of this pathway: Riboflavin metabolism - Staphylococcus caprae
KEGG pathway scar00740
Class: Metabolism > Metabolism of cofactors and vitamins

[Modules complete in this genome]
Riboflavin biosynthesis, plants and bacteria, GTP => riboflavin/FMN/FAD (M00125)
